A KEGG organism pathway
Organism: Granulicella tundricola (Prokaryotes > Bacteria > Acidobacteriota > Granulicella)
The steps and any description are KEGG's general ones. This genome's genes are matched to them by orthology.

## Genes
* AciX9_1149: RNA chaperone Hfq [K03666]
* AciX9_3036: anthranilate synthase component I [K01657; EC 4.1.3.27]
* AciX9_3300: glycosyl transferase family 2 [K12990; EC 2.4.1.-]
* AciX9_0722: phenazine biosynthesis protein PhzF family [K06998; EC 5.3.3.17]
* AciX9_2441: two component transcriptional regulator, winged helix family [K07667]
* AciX9_2694: amino acid permease-associated region [K20265]
* AciX9_3541: amino acid permease-associated region [K20265]
* AciX9_2578: hypothetical protein [K20528]
* AciX9_3185: hypothetical protein [K20266]
* AciX9_3187: conjugation TrbI family protein [K20533]
* AciX9_4446: conjugation TrbI family protein [K20533]
* AciX9_4632: conjugation TrbI family protein [K20533]
* AciX9_4042: AMP-dependent synthetase and ligase [K01897; EC 6.2.1.3]
* AciX9_1896: AMP-dependent synthetase and ligase [K01897; EC 6.2.1.3]
* AciX9_3943: transcriptional regulator, Crp/Fnr family [K10914]
* AciX9_1849: transcriptional regulator, Crp/Fnr family [K10914]
* AciX9_2411: transcriptional regulator, Crp/Fnr family [K10914]
* AciX9_2543: transcriptional regulator, Crp/Fnr family [K10914]
* AciX9_2560: transcriptional regulator, Crp/Fnr family [K10914]
* AciX9_2799: transcriptional regulator, Crp/Fnr family [K10914]
* AciX9_4354: transcriptional regulator, Crp/Fnr family [K10914]
* AciX9_4409: transcriptional regulator, Crp/Fnr family [K10914]
* AciX9_1354: mannan endo-1,4-beta-mannosidase [K01218; EC 3.2.1.78]
* AciX9_2355: GTP cyclohydrolase II [K01497; EC 3.5.4.25]
* AciX9_0994: riboflavin biosynthesis protein RibD [K11752; EC 3.5.4.26, 1.1.1.193]
* AciX9_0206: RND efflux system, outer membrane lipoprotein, NodT family [K18139]
* AciX9_2895: extracellular solute-binding protein family 5 [K02035]
* AciX9_2242: extracellular solute-binding protein family 5 [K02035]
* AciX9_1793: binding-protein-dependent transport systems inner membrane component [K02033]
* AciX9_2893: binding-protein-dependent transport systems inner membrane component [K02033]
* AciX9_1791: binding-protein-dependent transport systems inner membrane component [K02034]
* AciX9_2894: binding-protein-dependent transport systems inner membrane component [K02034]
* AciX9_3564: ABC transporter related protein [K02031]
* AciX9_2896: ABC transporter related protein [K02031]
* AciX9_0639: ABC transporter related protein [K02032]
* AciX9_2112: Tagatose-bisphosphate aldolase [K01635; EC 4.1.2.40]
* AciX9_3786: membrane protein insertase, YidC/Oxa1 family [K03217]
* AciX9_0920: preprotein translocase, SecE subunit [K03073]
* AciX9_1526: preprotein translocase, SecG subunit [K03075]
* AciX9_2935: preprotein translocase, SecY subunit [K03076]
* AciX9_3625: preprotein translocase, YajC subunit [K03210]
* AciX9_1719: preprotein translocase, SecA subunit [K03070; EC 7.4.2.8]
* AciX9_1030: signal recognition particle-docking protein FtsY [K03110]
* AciX9_1546: signal recognition particle protein [K03106; EC 3.6.5.4]
* AciX9_1765: phosphoesterase [K01114; EC 3.1.4.3]
* AciX9_0169: phosphoesterase [K01114; EC 3.1.4.3]

The pathway described above: Quorum sensing - Granulicella tundricola
KEGG pathway acm02024
Class: Cellular Processes > Cellular community - prokaryotes

Quorum sensing (QS) is a regulatory system that allows bacteria to share information about cell density and adjust gene expression accordingly. All QS bacteria produce and release chemical signal molecules called autoinducers (AIs) that increase in concentration as a function of cell density. The most commonly studied AIs belong to one of the following three categories: acylated homoserine lactones, also referred to as AI-1, used by Gram-negative bacteria; peptide signals, used by Gram-positive bacteria; and AI-2, used by both Gram-negative and Gram-positive bacteria. QS can be divided into at least 4 steps: production of AIs by the bacterial cell; release of AIs, either actively or passively, into the surrounding environment; recognition of AIs by specific receptors; and leading to changes in gene regulation once they exceed a threshold concentration. The processes controlled by QS include virulence, competence, conjugation, antibiotic production, motility, sporulation, and biofilm formation.
